Adenosylcobalamin biosynthesis in Candidatus Nucleicultrix amoebiphila FS5

Class: Cofactor biosynthesis. Proteins placed by automatic annotation (unreviewed entries).

Sub-pathway: adenosylcobalamin from cob(II)yrinate a,c-diamide
Step 2 of 7: corrinoid adenosyltransferase (EC 2.5.1.17). Genes: GQ61_06535 (A0A1W6N544)
  2 cob(II)yrinate a,c diamide + reduced [electron-transfer flavoprotein] + 2 ATP = 2 adenosylcob(III)yrinate a,c-diamide + 2 triphosphate + oxidized [electron-transfer flavoprotein] + 3 H(+) [RHEA:11528]
  2 cob(II)alamin + reduced [electron-transfer flavoprotein] + 2 ATP = 2 adenosylcob(III)alamin + 2 triphosphate + oxidized [electron-transfer flavoprotein] + 3 H(+) [RHEA:28671]
